Organism: Sulfitobacter alexandrii. Proteins placed by automatic annotation (unreviewed entries).

Other members. Genes: BOO69_03355 (A0A1J0WE19)

Pathway: L-phenylalanine degradation (amino-acid degradation) in Sulfitobacter alexandrii.
